Propanoate degradation in Neisseria weixii

Class: Organic acid metabolism. Proteins placed by automatic annotation (unreviewed entries).

Member: aconitate hydratase (EC 4.2.1.3); 2-methylisocitrate dehydratase (EC 4.2.1.99). Genes: acnB (EGK74_04835, A0A3N4N6K0)
  citrate = D-threo-isocitrate [RHEA:10336]
  (2S,3R)-3-hydroxybutane-1,2,3-tricarboxylate = 2-methyl-cis-aconitate + H2O [RHEA:17941]
Member: methylisocitrate lyase (EC 4.1.3.30). Genes: prpB (EGK74_11115, A0A3N4MR81)
  (2S,3R)-3-hydroxybutane-1,2,3-tricarboxylate = pyruvate + succinate [RHEA:16809]
